N(7)-methylguanine-tRNA biosynthesis in Lysobacter capsici AZ78

Class: tRNA modification. Proteins placed by automatic annotation (unreviewed entries).

Member: tRNA (guanine(46)-N(7))-methyltransferase (EC 2.1.1.33). Genes: trmB (AZ78_1974, A0A108U8B5)
  guanosine(46) in tRNA + S-adenosyl-L-methionine = N(7)-methylguanosine(46) in tRNA + S-adenosyl-L-homocysteine [RHEA:42708]
